Organism: Bicyclus anynana. Proteins placed by automatic annotation (unreviewed entries).

Other members. Genes: LOC112047972 (A0A6J1N2F3)

Pathway: carnitine biosynthesis (amine and polyamine biosynthesis) in Bicyclus anynana.
